Aromatic amino acid biosynthesis in Roseitalea porphyridii MA7-20

Genome GCF_004331955.1 (Alphaproteobacteria); 17 of 23 orthologous groups present.

- AroG2, 3-deoxy-D-arabino-heptulosonate 7-phosphate (DAHP) synthase (COG3200; EC 2.5.1.54): E0E05_RS10765 (WP_131616709.1, 459 aa)
- AroB, 3-dehydroquinate synthetase (COG0337; EC 4.2.3.4): E0E05_RS00505 (WP_131614906.1, 375 aa)
- AroQ, 3-dehydroquinate dehydratase (COG0757; EC 4.2.1.10): E0E05_RS07565 (WP_244598000.1, 156 aa)
- AroE, Shikimate 5-dehydrogenase (COG0169; EC 1.1.1.25): E0E05_RS00845 (WP_131614966.1, 284 aa)
- AroK, Shikimate kinase (COG0703; EC 2.7.1.71): E0E05_RS00500 (WP_131614905.1, 198 aa), E0E05_RS11125 (WP_244597694.1, 305 aa)
- AroA, 5-enolpyruvylshikimate-3-phosphate synthase (COG0128; EC 2.5.1.19): E0E05_RS07895 (WP_131616220.1, 423 aa)
- AroC, Chorismate synthase (COG0082; EC 4.2.3.5): E0E05_RS04730 (WP_131615674.1, 365 aa)
- PheA, Chorismate mutase (COG1605; EC 5.4.99.5): E0E05_RS00240 (WP_131614859.1, 119 aa), E0E05_RS00580 (WP_131614921.1, 262 aa)
- PheA2, Prephenate dehydratase (COG0077; EC 4.2.1.51): E0E05_RS03385 (WP_131615441.1, 288 aa)
- TyrA, Prephenate dehydrogenase (COG0287; EC 1.3.1.12): E0E05_RS00590 (WP_131614923.1, 308 aa)
- TrpE, Anthranilate/para-aminobenzoate synthases component I (COG0147): E0E05_RS13950 (WP_131617270.1, 730 aa)
- PabA, Anthranilate/para-aminobenzoate synthase component II (glutamine amidotransferase) (COG0512): E0E05_RS13950 (WP_131617270.1, 730 aa)
- TrpD, Anthranilate phosphoribosyltransferase glycosyltransferase domain (COG0547; EC 2.4.2.18): E0E05_RS09590 (WP_131616510.1, 338 aa)
- TrpF, Phosphoribosylanthranilate isomerase (COG0135; EC 5.3.1.24): E0E05_RS01410 (WP_131615069.1, 225 aa)
- TrpC, Indole-3-glycerol phosphate synthase (COG0134; EC 4.1.1.48): E0E05_RS09595 (WP_131616511.1, 268 aa)
- TrpA, Tryptophan synthase alpha chain (COG0159; EC 4.2.1.20): E0E05_RS01430 (WP_131615073.1, 279 aa)
- TrpB, Tryptophan synthase beta chain (COG0133; EC 4.2.1.20): E0E05_RS01415 (WP_131615070.1, 406 aa)
Not found in this genome: AroGA (COG2876), AroG1 (COG0722), AroD (COG0710), AroK2 (COG1685), AroH (COG4401), TrpB2 (COG1350)
